Polypeptide chain elongation in Noviluteimonas gilva

Class: Protein biosynthesis. Proteins placed by automatic annotation (unreviewed entries).

Other members. Genes: efp (GN331_08700, A0A7C9M3S4)
